L-valine degradation in Pararhodobacter marinus

Class: Amino-acid degradation. Proteins placed by automatic annotation (unreviewed entries).

Member: 3-hydroxyisobutyrate dehydrogenase (EC 1.1.1.31). Genes: mmsB (C4N9_06460, A0A2U2CEW7)
  3-hydroxy-2-methylpropanoate + NAD(+) = 2-methyl-3-oxopropanoate + NADH + H(+) [RHEA:17681]
